MapMan bin: Chromatin organisation > post-translational histone modification > histone lysine methylation > JmjC group histone demethylase activities > histone demethylase (PKDM12)
Species: Saccharum spontaneum
Database: MapMan bin assignment (PLAZA 5.0)
Identifier: 12.3.3.8.8
Parent bin: Chromatin organisation > post-translational histone modification > histone lysine methylation > JmjC group histone demethylase activities

Genes assigned to this bin (3):
- Sspon.02G0011650-2B
- Sspon.02G0011650-1A
- Sspon.02G0011650-3D
